Cell cycle organisation > mitosis and meiosis > meiotic recombination > meiotic crossover > class II interference-insensitive crossover pathway > MUS81-independent pathway > crosslink repair helicase (HRQ1)
Trifolium pratense, MapMan bin assignment (PLAZA 5.0)

Identifier: 13.3.5.5.2.2.3
Parent bin: Cell cycle organisation > mitosis and meiosis > meiotic recombination > meiotic crossover > class II interference-insensitive crossover pathway > MUS81-independent pathway

Genes assigned to this bin (1):
- TPR.G14357
